Organism: Nicotiana attenuata. Proteins placed by automatic annotation (unreviewed entries).

Sub-pathway: agmatine from L-arginine
Step 1 of 1: arginine decarboxylase (EC 4.1.1.19). Genes: SPE1_0 (A4A49_05934, A0A1J6ISM8), SPE1_1 (A4A49_04912, A0A1J6JBJ0)
  L-arginine + H(+) = agmatine + CO2 [RHEA:17641]

Pathway: agmatine biosynthesis (amine and polyamine biosynthesis) in Nicotiana attenuata.
